Chondroitin / heparan sulfate biosynthesis in Homo sapiens
Subsystem of ecHumanGEM (ecModels, model), a genome-scale metabolic model of Homo sapiens. It holds 151 reactions and 44 genes.

reaction | equation | compartment | EC | gene rule | PMID
arm_HMR_7200: (arm) | L-serine + UDP-xylose -> pmet_HMR_7200 | endoplasmic reticulum | - | XYLT2 or XYLT1 | -
HMR_7200No1: (No1) | pmet_HMR_7200 [endoplasmic reticulum] + 0.0076523 prot_Q9H1B5 [cytosol] -> H+ [endoplasmic reticulum] + UDP [endoplasmic reticulum] + Xyl-L-Ser [endoplasmic reticulum] | several | - | XYLT2 | -
HMR_7200No2: (No2) | pmet_HMR_7200 [endoplasmic reticulum] + 0.0076523 prot_Q86Y38 [cytosol] -> H+ [endoplasmic reticulum] + UDP [endoplasmic reticulum] + Xyl-L-Ser [endoplasmic reticulum] | several | - | XYLT1 | -
HMR_7202No1: (No1) | UDP-galactose [Golgi apparatus] + Xyl-L-Ser [Golgi apparatus] + 5.4616e-08 prot_Q9UBV7 [cytosol] -> Gal-Xyl-L-Ser [Golgi apparatus] + H+ [Golgi apparatus] + UDP [Golgi apparatus] | several | - | B4GALT7 | -
HMR_7203No1: (No1) | Gal-Xyl-L-Ser [Golgi apparatus] + UDP-galactose [Golgi apparatus] + 5.4616e-08 prot_Q96L58 [cytosol] -> Gal2-Xyl-L-Ser [Golgi apparatus] + H+ [Golgi apparatus] + UDP [Golgi apparatus] | several | - | B3GALT6 | -
arm_HMR_7205: (arm) | Gal2-Xyl-L-Ser + UDP-glucuronate -> pmet_HMR_7205 | Golgi apparatus | - | B3GAT1 or B3GAT2 or B3GAT3 | -
HMR_7205No1: (No1) | pmet_HMR_7205 [Golgi apparatus] + 5.0875e-08 prot_Q9P2W7 [cytosol] -> 3-beta-D-glucuronosyl-3-beta-D-galactosyl-4-beta-D-galactosyl-O-beta-D-xylosylprotein [Golgi apparatus] + H+ [Golgi apparatus] + UDP [Golgi apparatus] | several | - | B3GAT1 | -
arm_HMR_7206: (arm) | 3-beta-D-glucuronosyl-3-beta-D-galactosyl-4-beta-D-galactosyl-O-beta-D-xylosylprotein + UDP-N-acetyl-D-galactosamine -> pmet_HMR_7206 | Golgi apparatus | - | CSGALNACT1 or CSGALNACT2 | -
HMR_7206No1: (No1) | pmet_HMR_7206 [Golgi apparatus] + 8.0051e-05 prot_Q8TDX6 [cytosol] -> chondroitin sulfate precursor (GalNAc-GlcA-(Gal)2-Xyl-L-Ser (protein)) [Golgi apparatus] + H+ [Golgi apparatus] + UDP [Golgi apparatus] | several | - | CSGALNACT1 | -
arm_HMR_7491: (arm) | chondroitin sulfate precursor (GalNAc-GlcA-(Gal)2-Xyl-L-Ser (protein)) + 2 PAPS -> pmet_HMR_7491 | Golgi apparatus | - | CHST12 or CHST14 or CHST11 or CHST13 | -
HMR_7491No1: (No1) | pmet_HMR_7491 [Golgi apparatus] + 0.00053419 prot_Q9NRB3 [cytosol] -> chondroitin sulfate A (GalNAc4S-GlcA), B (IdoA2S-GalNAc4S), and E (GalNAc4,6diS-GlcA), precursor 1 [Golgi apparatus] + 2 H+ [Golgi apparatus] + 2 PAP [Golgi apparatus] | several | - | CHST12 | -
HMR_7492No1: (No1) | chondroitin sulfate A (GalNAc4S-GlcA), B (IdoA2S-GalNAc4S), and E (GalNAc4,6diS-GlcA), precursor 1 [Golgi apparatus] + 2 PAPS [Golgi apparatus] + 0.00053419 prot_Q9NS84 [cytosol] -> chondroitin sulfate E (GalNAc4,6diS-GlcA), precursor 2 [Golgi apparatus] + 2 H+ [Golgi apparatus] + 2 PAP [Golgi apparatus] | several | - | CHST7 | -
arm_HMR_7493: (arm) | chondroitin sulfate E (GalNAc4,6diS-GlcA), precursor 2 + UDP-glucuronate -> pmet_HMR_7493 | Golgi apparatus | - | CHPF2 or CHPF or CHSY1 or CHSY3 | -
HMR_7493No1: (No1) | pmet_HMR_7493 [Golgi apparatus] + 5.0875e-08 prot_Q9P2E5 [cytosol] -> chondroitin sulfate E (GalNAc4,6diS-GlcA), precursor 3 [Golgi apparatus] + H+ [Golgi apparatus] + UDP [Golgi apparatus] | several | - | CHPF2 | -
arm_HMR_7494: (arm) | chondroitin sulfate E (GalNAc4,6diS-GlcA), precursor 3 + UDP-N-acetylglucosamine -> pmet_HMR_7494 | Golgi apparatus | - | CHPF or CHSY1 or CSGALNACT1 or CSGALNACT2 or CHSY3 | -
HMR_7494No1: (No1) | 5.0875e-08 prot_Q8IZ52 [cytosol] + pmet_HMR_7494 [Golgi apparatus] -> chondroitin sulfate E (GalNAc4,6diS-GlcA), precursor 4 [Golgi apparatus] + H+ [Golgi apparatus] + UDP [Golgi apparatus] | several | - | CHPF | -
arm_HMR_7551: (arm) | chondroitin sulfate E (GalNAc4,6diS-GlcA), precursor 4 + PAPS -> pmet_HMR_7551 | Golgi apparatus | - | CHST12 or CHST14 or CHST11 or CHST13 | -
HMR_7551No1: (No1) | 0.00053419 prot_Q9NRB3 [cytosol] + pmet_HMR_7551 [Golgi apparatus] -> chondroitin sulfate E (GalNAc4,6diS-GlcA), precursor 5a [Golgi apparatus] + H+ [Golgi apparatus] + PAP [Golgi apparatus] | several | - | CHST12 | -
HMR_7553No1: (No1) | chondroitin sulfate E (GalNAc4,6diS-GlcA), precursor 5a [Golgi apparatus] + PAPS [Golgi apparatus] + 0.00053419 prot_Q9NS84 [cytosol] -> chondroitin sulfate E (GalNAc4,6diS-GlcA) proteoglycan [Golgi apparatus] + H+ [Golgi apparatus] + PAP [Golgi apparatus] | several | - | CHST7 | -
HMR_7551No2: (No2) | 0.00053419 prot_Q8NCH0 [cytosol] + pmet_HMR_7551 [Golgi apparatus] -> chondroitin sulfate E (GalNAc4,6diS-GlcA), precursor 5a [Golgi apparatus] + H+ [Golgi apparatus] + PAP [Golgi apparatus] | several | - | CHST14 | -
HMR_7551No3: (No3) | 0.00053419 prot_Q9NPF2 [cytosol] + pmet_HMR_7551 [Golgi apparatus] -> chondroitin sulfate E (GalNAc4,6diS-GlcA), precursor 5a [Golgi apparatus] + H+ [Golgi apparatus] + PAP [Golgi apparatus] | several | - | CHST11 | -
HMR_7551No4: (No4) | 0.00053419 prot_Q8NET6 [cytosol] + pmet_HMR_7551 [Golgi apparatus] -> chondroitin sulfate E (GalNAc4,6diS-GlcA), precursor 5a [Golgi apparatus] + H+ [Golgi apparatus] + PAP [Golgi apparatus] | several | - | CHST13 | -
arm_HMR_7552: (arm) | chondroitin sulfate E (GalNAc4,6diS-GlcA), precursor 4 + PAPS -> pmet_HMR_7552 | Golgi apparatus | - | CHST3 or CHST7 or CHST15 | -
HMR_7552No1: (No1) | 0.00053419 prot_Q7LGC8 [cytosol] + pmet_HMR_7552 [Golgi apparatus] -> chondroitin sulfate E (GalNAc4,6diS-GlcA), precursor 5b [Golgi apparatus] + H+ [Golgi apparatus] + PAP [Golgi apparatus] | several | - | CHST3 | -
HMR_7554 | chondroitin sulfate E (GalNAc4,6diS-GlcA), precursor 5b + PAPS -> chondroitin sulfate E (GalNAc4,6diS-GlcA) proteoglycan + H+ + PAP | Golgi apparatus | - | - | -
HMR_7552No2: (No2) | 0.00053419 prot_Q9NS84 [cytosol] + pmet_HMR_7552 [Golgi apparatus] -> chondroitin sulfate E (GalNAc4,6diS-GlcA), precursor 5b [Golgi apparatus] + H+ [Golgi apparatus] + PAP [Golgi apparatus] | several | - | CHST7 | -
HMR_7552No3: (No3) | 0.00053419 prot_Q7LFX5 [cytosol] + pmet_HMR_7552 [Golgi apparatus] -> chondroitin sulfate E (GalNAc4,6diS-GlcA), precursor 5b [Golgi apparatus] + H+ [Golgi apparatus] + PAP [Golgi apparatus] | several | - | CHST15 | -
HMR_7494No2: (No2) | 5.0875e-08 prot_Q86X52 [cytosol] + pmet_HMR_7494 [Golgi apparatus] -> chondroitin sulfate E (GalNAc4,6diS-GlcA), precursor 4 [Golgi apparatus] + H+ [Golgi apparatus] + UDP [Golgi apparatus] | several | - | CHSY1 | -
HMR_7494No3: (No3) | 5.0875e-08 prot_Q8TDX6 [cytosol] + pmet_HMR_7494 [Golgi apparatus] -> chondroitin sulfate E (GalNAc4,6diS-GlcA), precursor 4 [Golgi apparatus] + H+ [Golgi apparatus] + UDP [Golgi apparatus] | several | - | CSGALNACT1 | -
HMR_7494No4: (No4) | 5.0875e-08 prot_Q8N6G5 [cytosol] + pmet_HMR_7494 [Golgi apparatus] -> chondroitin sulfate E (GalNAc4,6diS-GlcA), precursor 4 [Golgi apparatus] + H+ [Golgi apparatus] + UDP [Golgi apparatus] | several | - | CSGALNACT2 | -
HMR_7494No5: (No5) | 5.0875e-08 prot_Q70JA7 [cytosol] + pmet_HMR_7494 [Golgi apparatus] -> chondroitin sulfate E (GalNAc4,6diS-GlcA), precursor 4 [Golgi apparatus] + H+ [Golgi apparatus] + UDP [Golgi apparatus] | several | - | CHSY3 | -
HMR_7493No2: (No2) | pmet_HMR_7493 [Golgi apparatus] + 5.0875e-08 prot_Q8IZ52 [cytosol] -> chondroitin sulfate E (GalNAc4,6diS-GlcA), precursor 3 [Golgi apparatus] + H+ [Golgi apparatus] + UDP [Golgi apparatus] | several | - | CHPF | -
HMR_7493No3: (No3) | pmet_HMR_7493 [Golgi apparatus] + 5.0875e-08 prot_Q86X52 [cytosol] -> chondroitin sulfate E (GalNAc4,6diS-GlcA), precursor 3 [Golgi apparatus] + H+ [Golgi apparatus] + UDP [Golgi apparatus] | several | - | CHSY1 | -
HMR_7493No4: (No4) | pmet_HMR_7493 [Golgi apparatus] + 5.0875e-08 prot_Q70JA7 [cytosol] -> chondroitin sulfate E (GalNAc4,6diS-GlcA), precursor 3 [Golgi apparatus] + H+ [Golgi apparatus] + UDP [Golgi apparatus] | several | - | CHSY3 | -
arm_HMR_7495: (arm) | chondroitin sulfate A (GalNAc4S-GlcA), B (IdoA2S-GalNAc4S), and E (GalNAc4,6diS-GlcA), precursor 1 + UDP-glucuronate -> pmet_HMR_7495 | Golgi apparatus | - | CHPF2 or CHPF or CHSY1 or CHSY3 | -
HMR_7495No1: (No1) | 5.0875e-08 prot_Q9P2E5 [cytosol] + pmet_HMR_7495 [Golgi apparatus] -> chondroitin sulfate A (GalNAc4S-GlcA) and B (IdoA2S-GalNAc4S), precursor 2 [Golgi apparatus] + H+ [Golgi apparatus] + UDP [Golgi apparatus] | several | - | CHPF2 | -
arm_HMR_7496: (arm) | chondroitin sulfate A (GalNAc4S-GlcA) and B (IdoA2S-GalNAc4S), precursor 2 + UDP-N-acetylglucosamine -> pmet_HMR_7496 | Golgi apparatus | - | CHPF or CHSY1 or CSGALNACT1 or CSGALNACT2 or CHSY3 | -
HMR_7496No1: (No1) | 5.0875e-08 prot_Q8IZ52 [cytosol] + pmet_HMR_7496 [Golgi apparatus] -> chondroitin sulfate A (GalNAc4S-GlcA) and B (IdoA2S-GalNAc4S), precursor 3 [Golgi apparatus] + H+ [Golgi apparatus] + UDP [Golgi apparatus] | several | - | CHPF | -
HMR_7497 | chondroitin sulfate A (GalNAc4S-GlcA) and B (IdoA2S-GalNAc4S), precursor 3 -> chondroitin sulfate B (IdoA2S-GalNAc4S), precursor 4 | Golgi apparatus | - | - | -
arm_HMR_7509: (arm) | chondroitin sulfate B (IdoA2S-GalNAc4S), precursor 4 + PAPS -> pmet_HMR_7509 | Golgi apparatus | - | CHST12 or CHST14 or CHST11 or CHST13 | -
HMR_7509No1: (No1) | 0.00053419 prot_Q9NRB3 [cytosol] + pmet_HMR_7509 [Golgi apparatus] -> chondroitin sulfate B (IdoA2S-GalNAc4s), precursor 5 [Golgi apparatus] + H+ [Golgi apparatus] + PAP [Golgi apparatus] | several | - | CHST12 | -
arm_HMR_7510: (arm) | chondroitin sulfate B (IdoA2S-GalNAc4s), precursor 5 + PAPS -> pmet_HMR_7510 | Golgi apparatus | - | DSE or UST | -
HMR_7510No1: (No1) | pmet_HMR_7510 [Golgi apparatus] + 2.3148e-08 prot_Q9UL01 [cytosol] -> chondroitin sulfate B - dermatan sulfate (IdoA2S-GalNAc4S) proteoglycan [Golgi apparatus] + H+ [Golgi apparatus] + PAP [Golgi apparatus] | several | - | DSE | -
HMR_7510No2: (No2) | 0.00053419 prot_Q9Y2C2 [cytosol] + pmet_HMR_7510 [Golgi apparatus] -> chondroitin sulfate B - dermatan sulfate (IdoA2S-GalNAc4S) proteoglycan [Golgi apparatus] + H+ [Golgi apparatus] + PAP [Golgi apparatus] | several | - | UST | -
HMR_7509No2: (No2) | 0.00053419 prot_Q8NCH0 [cytosol] + pmet_HMR_7509 [Golgi apparatus] -> chondroitin sulfate B (IdoA2S-GalNAc4s), precursor 5 [Golgi apparatus] + H+ [Golgi apparatus] + PAP [Golgi apparatus] | several | - | CHST14 | -
HMR_7509No3: (No3) | 0.00053419 prot_Q9NPF2 [cytosol] + pmet_HMR_7509 [Golgi apparatus] -> chondroitin sulfate B (IdoA2S-GalNAc4s), precursor 5 [Golgi apparatus] + H+ [Golgi apparatus] + PAP [Golgi apparatus] | several | - | CHST11 | -
HMR_7509No4: (No4) | 0.00053419 prot_Q8NET6 [cytosol] + pmet_HMR_7509 [Golgi apparatus] -> chondroitin sulfate B (IdoA2S-GalNAc4s), precursor 5 [Golgi apparatus] + H+ [Golgi apparatus] + PAP [Golgi apparatus] | several | - | CHST13 | -
arm_HMR_7498: (arm) | chondroitin sulfate A (GalNAc4S-GlcA) and B (IdoA2S-GalNAc4S), precursor 3 + PAPS -> pmet_HMR_7498 | Golgi apparatus | - | CHST12 or CHST14 or CHST11 or CHST13 | -
HMR_7498No1: (No1) | 0.00053419 prot_Q9NRB3 [cytosol] + pmet_HMR_7498 [Golgi apparatus] -> chondroitin sulfate A (GalNAc4S-GlcA) proteoglycan [Golgi apparatus] + H+ [Golgi apparatus] + PAP [Golgi apparatus] | several | - | CHST12 | -
HMR_7498No2: (No2) | 0.00053419 prot_Q8NCH0 [cytosol] + pmet_HMR_7498 [Golgi apparatus] -> chondroitin sulfate A (GalNAc4S-GlcA) proteoglycan [Golgi apparatus] + H+ [Golgi apparatus] + PAP [Golgi apparatus] | several | - | CHST14 | -
HMR_7498No3: (No3) | 0.00053419 prot_Q9NPF2 [cytosol] + pmet_HMR_7498 [Golgi apparatus] -> chondroitin sulfate A (GalNAc4S-GlcA) proteoglycan [Golgi apparatus] + H+ [Golgi apparatus] + PAP [Golgi apparatus] | several | - | CHST11 | -
HMR_7498No4: (No4) | 0.00053419 prot_Q8NET6 [cytosol] + pmet_HMR_7498 [Golgi apparatus] -> chondroitin sulfate A (GalNAc4S-GlcA) proteoglycan [Golgi apparatus] + H+ [Golgi apparatus] + PAP [Golgi apparatus] | several | - | CHST13 | -
HMR_7496No2: (No2) | 5.0875e-08 prot_Q86X52 [cytosol] + pmet_HMR_7496 [Golgi apparatus] -> chondroitin sulfate A (GalNAc4S-GlcA) and B (IdoA2S-GalNAc4S), precursor 3 [Golgi apparatus] + H+ [Golgi apparatus] + UDP [Golgi apparatus] | several | - | CHSY1 | -
HMR_7496No3: (No3) | 5.0875e-08 prot_Q8TDX6 [cytosol] + pmet_HMR_7496 [Golgi apparatus] -> chondroitin sulfate A (GalNAc4S-GlcA) and B (IdoA2S-GalNAc4S), precursor 3 [Golgi apparatus] + H+ [Golgi apparatus] + UDP [Golgi apparatus] | several | - | CSGALNACT1 | -
HMR_7496No4: (No4) | 5.0875e-08 prot_Q8N6G5 [cytosol] + pmet_HMR_7496 [Golgi apparatus] -> chondroitin sulfate A (GalNAc4S-GlcA) and B (IdoA2S-GalNAc4S), precursor 3 [Golgi apparatus] + H+ [Golgi apparatus] + UDP [Golgi apparatus] | several | - | CSGALNACT2 | -
HMR_7496No5: (No5) | 5.0875e-08 prot_Q70JA7 [cytosol] + pmet_HMR_7496 [Golgi apparatus] -> chondroitin sulfate A (GalNAc4S-GlcA) and B (IdoA2S-GalNAc4S), precursor 3 [Golgi apparatus] + H+ [Golgi apparatus] + UDP [Golgi apparatus] | several | - | CHSY3 | -
HMR_7495No2: (No2) | 5.0875e-08 prot_Q8IZ52 [cytosol] + pmet_HMR_7495 [Golgi apparatus] -> chondroitin sulfate A (GalNAc4S-GlcA) and B (IdoA2S-GalNAc4S), precursor 2 [Golgi apparatus] + H+ [Golgi apparatus] + UDP [Golgi apparatus] | several | - | CHPF | -
HMR_7495No3: (No3) | 5.0875e-08 prot_Q86X52 [cytosol] + pmet_HMR_7495 [Golgi apparatus] -> chondroitin sulfate A (GalNAc4S-GlcA) and B (IdoA2S-GalNAc4S), precursor 2 [Golgi apparatus] + H+ [Golgi apparatus] + UDP [Golgi apparatus] | several | - | CHSY1 | -
HMR_7495No4: (No4) | 5.0875e-08 prot_Q70JA7 [cytosol] + pmet_HMR_7495 [Golgi apparatus] -> chondroitin sulfate A (GalNAc4S-GlcA) and B (IdoA2S-GalNAc4S), precursor 2 [Golgi apparatus] + H+ [Golgi apparatus] + UDP [Golgi apparatus] | several | - | CHSY3 | -
HMR_7491No2: (No2) | pmet_HMR_7491 [Golgi apparatus] + 0.00053419 prot_Q8NCH0 [cytosol] -> chondroitin sulfate A (GalNAc4S-GlcA), B (IdoA2S-GalNAc4S), and E (GalNAc4,6diS-GlcA), precursor 1 [Golgi apparatus] + 2 H+ [Golgi apparatus] + 2 PAP [Golgi apparatus] | several | - | CHST14 | -
HMR_7491No3: (No3) | pmet_HMR_7491 [Golgi apparatus] + 0.00053419 prot_Q9NPF2 [cytosol] -> chondroitin sulfate A (GalNAc4S-GlcA), B (IdoA2S-GalNAc4S), and E (GalNAc4,6diS-GlcA), precursor 1 [Golgi apparatus] + 2 H+ [Golgi apparatus] + 2 PAP [Golgi apparatus] | several | - | CHST11 | -
HMR_7491No4: (No4) | pmet_HMR_7491 [Golgi apparatus] + 0.00053419 prot_Q8NET6 [cytosol] -> chondroitin sulfate A (GalNAc4S-GlcA), B (IdoA2S-GalNAc4S), and E (GalNAc4,6diS-GlcA), precursor 1 [Golgi apparatus] + 2 H+ [Golgi apparatus] + 2 PAP [Golgi apparatus] | several | - | CHST13 | -
arm_HMR_7519: (arm) | chondroitin sulfate precursor (GalNAc-GlcA-(Gal)2-Xyl-L-Ser (protein)) + 2 PAPS -> pmet_HMR_7519 | Golgi apparatus | - | CHST3 or CHST7 or CHST15 | -
HMR_7519No1: (No1) | pmet_HMR_7519 [Golgi apparatus] + 0.00053419 prot_Q7LGC8 [cytosol] -> chondroitin sulfate C (GalNAc6S-GlcA) and D (GlcNAc6S-GlcA2S), precursor 1 [Golgi apparatus] + 2 H+ [Golgi apparatus] + 2 PAP [Golgi apparatus] | several | - | CHST3 | -
HMR_7490 | chondroitin sulfate C (GalNAc6S-GlcA) and D (GlcNAc6S-GlcA2S), precursor 1 + 2 PAPS -> chondroitin sulfate E (GalNAc4,6diS-GlcA), precursor 2 + 2 H+ + 2 PAP | Golgi apparatus | - | - | -
arm_HMR_7520: (arm) | chondroitin sulfate C (GalNAc6S-GlcA) and D (GlcNAc6S-GlcA2S), precursor 1 + UDP-glucuronate -> pmet_HMR_7520 | Golgi apparatus | - | CHPF2 or CHPF or CHSY1 or CHSY3 | -
HMR_7520No1: (No1) | 5.0875e-08 prot_Q9P2E5 [cytosol] + pmet_HMR_7520 [Golgi apparatus] -> chondroitin sulfate C (GalNAc6S-GlcA), precursor 2 [Golgi apparatus] + H+ [Golgi apparatus] + UDP [Golgi apparatus] | several | - | CHPF2 | -
arm_HMR_7521: (arm) | chondroitin sulfate C (GalNAc6S-GlcA), precursor 2 + UDP-N-acetylglucosamine -> pmet_HMR_7521 | Golgi apparatus | - | CHPF or CHSY1 or CSGALNACT1 or CSGALNACT2 or CHSY3 | -
HMR_7521No1: (No1) | 5.0875e-08 prot_Q8IZ52 [cytosol] + pmet_HMR_7521 [Golgi apparatus] -> chondroitin sulfate C (GalNAc6S-GlcA), precursor 3 [Golgi apparatus] + H+ [Golgi apparatus] + UDP [Golgi apparatus] | several | - | CHPF | -
arm_HMR_7522: (arm) | chondroitin sulfate C (GalNAc6S-GlcA), precursor 3 + PAPS -> pmet_HMR_7522 | Golgi apparatus | - | CHST3 or CHST7 or CHST15 | -
HMR_7522No1: (No1) | 0.00053419 prot_Q7LGC8 [cytosol] + pmet_HMR_7522 [Golgi apparatus] -> chondroitin sulfate C (GalNAc6S-GlcA) proteoglycan [Golgi apparatus] + H+ [Golgi apparatus] + PAP [Golgi apparatus] | several | - | CHST3 | -
HMR_7522No2: (No2) | 0.00053419 prot_Q9NS84 [cytosol] + pmet_HMR_7522 [Golgi apparatus] -> chondroitin sulfate C (GalNAc6S-GlcA) proteoglycan [Golgi apparatus] + H+ [Golgi apparatus] + PAP [Golgi apparatus] | several | - | CHST7 | -
HMR_7522No3: (No3) | 0.00053419 prot_Q7LFX5 [cytosol] + pmet_HMR_7522 [Golgi apparatus] -> chondroitin sulfate C (GalNAc6S-GlcA) proteoglycan [Golgi apparatus] + H+ [Golgi apparatus] + PAP [Golgi apparatus] | several | - | CHST15 | -
HMR_7521No2: (No2) | 5.0875e-08 prot_Q86X52 [cytosol] + pmet_HMR_7521 [Golgi apparatus] -> chondroitin sulfate C (GalNAc6S-GlcA), precursor 3 [Golgi apparatus] + H+ [Golgi apparatus] + UDP [Golgi apparatus] | several | - | CHSY1 | -
HMR_7521No3: (No3) | 5.0875e-08 prot_Q8TDX6 [cytosol] + pmet_HMR_7521 [Golgi apparatus] -> chondroitin sulfate C (GalNAc6S-GlcA), precursor 3 [Golgi apparatus] + H+ [Golgi apparatus] + UDP [Golgi apparatus] | several | - | CSGALNACT1 | -
HMR_7521No4: (No4) | 5.0875e-08 prot_Q8N6G5 [cytosol] + pmet_HMR_7521 [Golgi apparatus] -> chondroitin sulfate C (GalNAc6S-GlcA), precursor 3 [Golgi apparatus] + H+ [Golgi apparatus] + UDP [Golgi apparatus] | several | - | CSGALNACT2 | -
HMR_7521No5: (No5) | 5.0875e-08 prot_Q70JA7 [cytosol] + pmet_HMR_7521 [Golgi apparatus] -> chondroitin sulfate C (GalNAc6S-GlcA), precursor 3 [Golgi apparatus] + H+ [Golgi apparatus] + UDP [Golgi apparatus] | several | - | CHSY3 | -
HMR_7520No2: (No2) | 5.0875e-08 prot_Q8IZ52 [cytosol] + pmet_HMR_7520 [Golgi apparatus] -> chondroitin sulfate C (GalNAc6S-GlcA), precursor 2 [Golgi apparatus] + H+ [Golgi apparatus] + UDP [Golgi apparatus] | several | - | CHPF | -
HMR_7520No3: (No3) | 5.0875e-08 prot_Q86X52 [cytosol] + pmet_HMR_7520 [Golgi apparatus] -> chondroitin sulfate C (GalNAc6S-GlcA), precursor 2 [Golgi apparatus] + H+ [Golgi apparatus] + UDP [Golgi apparatus] | several | - | CHSY1 | -
HMR_7520No4: (No4) | 5.0875e-08 prot_Q70JA7 [cytosol] + pmet_HMR_7520 [Golgi apparatus] -> chondroitin sulfate C (GalNAc6S-GlcA), precursor 2 [Golgi apparatus] + H+ [Golgi apparatus] + UDP [Golgi apparatus] | several | - | CHSY3 | -
HMR_7534No1: (No1) | chondroitin sulfate C (GalNAc6S-GlcA) and D (GlcNAc6S-GlcA2S), precursor 1 [Golgi apparatus] + PAPS [Golgi apparatus] + 0.00053419 prot_Q9Y2C2 [cytosol] -> chondroitin sulfate D (GlcNAc6S-GlcA2S) precursor 2 [Golgi apparatus] + H+ [Golgi apparatus] + PAP [Golgi apparatus] | several | - | UST | -
arm_HMR_7535: (arm) | chondroitin sulfate D (GlcNAc6S-GlcA2S) precursor 2 + UDP-glucuronate -> pmet_HMR_7535 | Golgi apparatus | - | CHPF2 or CHPF or CHSY1 or CHSY3 | -
HMR_7535No1: (No1) | 5.0875e-08 prot_Q9P2E5 [cytosol] + pmet_HMR_7535 [Golgi apparatus] -> chondroitin sulfate D (GlcNAc6S-GlcA2S), precursor 3 [Golgi apparatus] + H+ [Golgi apparatus] + UDP [Golgi apparatus] | several | - | CHPF2 | -
arm_HMR_7536: (arm) | chondroitin sulfate D (GlcNAc6S-GlcA2S), precursor 3 + UDP-N-acetylglucosamine -> pmet_HMR_7536 | Golgi apparatus | - | CHPF or CHSY1 or CSGALNACT1 or CSGALNACT2 or CHSY3 | -
HMR_7536No1: (No1) | 5.0875e-08 prot_Q8IZ52 [cytosol] + pmet_HMR_7536 [Golgi apparatus] -> chondroitin sulfate D (GlcNAc6S-GlcA2S), precursor 4 [Golgi apparatus] + H+ [Golgi apparatus] + UDP [Golgi apparatus] | several | - | CHPF | -
arm_HMR_7537: (arm) | chondroitin sulfate D (GlcNAc6S-GlcA2S), precursor 4 + PAPS -> pmet_HMR_7537 | Golgi apparatus | - | CHST3 or CHST7 or CHST15 | -
HMR_7537No1: (No1) | 0.00053419 prot_Q7LGC8 [cytosol] + pmet_HMR_7537 [Golgi apparatus] -> chondroitin sulfate D (GlcNAc6S-GlcA2S), precursor 5 [Golgi apparatus] + H+ [Golgi apparatus] + PAP [Golgi apparatus] | several | - | CHST3 | -
HMR_7538No1: (No1) | chondroitin sulfate D (GlcNAc6S-GlcA2S), precursor 5 [Golgi apparatus] + PAPS [Golgi apparatus] + 0.00053419 prot_Q9Y2C2 [cytosol] -> chondroitin sulfate D (GlcNAc6S-GlcA2S) proteoglycan [Golgi apparatus] + H+ [Golgi apparatus] + PAP [Golgi apparatus] | several | - | UST | -
HMR_7537No2: (No2) | 0.00053419 prot_Q9NS84 [cytosol] + pmet_HMR_7537 [Golgi apparatus] -> chondroitin sulfate D (GlcNAc6S-GlcA2S), precursor 5 [Golgi apparatus] + H+ [Golgi apparatus] + PAP [Golgi apparatus] | several | - | CHST7 | -
HMR_7537No3: (No3) | 0.00053419 prot_Q7LFX5 [cytosol] + pmet_HMR_7537 [Golgi apparatus] -> chondroitin sulfate D (GlcNAc6S-GlcA2S), precursor 5 [Golgi apparatus] + H+ [Golgi apparatus] + PAP [Golgi apparatus] | several | - | CHST15 | -
HMR_7536No2: (No2) | 5.0875e-08 prot_Q86X52 [cytosol] + pmet_HMR_7536 [Golgi apparatus] -> chondroitin sulfate D (GlcNAc6S-GlcA2S), precursor 4 [Golgi apparatus] + H+ [Golgi apparatus] + UDP [Golgi apparatus] | several | - | CHSY1 | -
HMR_7536No3: (No3) | 5.0875e-08 prot_Q8TDX6 [cytosol] + pmet_HMR_7536 [Golgi apparatus] -> chondroitin sulfate D (GlcNAc6S-GlcA2S), precursor 4 [Golgi apparatus] + H+ [Golgi apparatus] + UDP [Golgi apparatus] | several | - | CSGALNACT1 | -
HMR_7536No4: (No4) | 5.0875e-08 prot_Q8N6G5 [cytosol] + pmet_HMR_7536 [Golgi apparatus] -> chondroitin sulfate D (GlcNAc6S-GlcA2S), precursor 4 [Golgi apparatus] + H+ [Golgi apparatus] + UDP [Golgi apparatus] | several | - | CSGALNACT2 | -
HMR_7536No5: (No5) | 5.0875e-08 prot_Q70JA7 [cytosol] + pmet_HMR_7536 [Golgi apparatus] -> chondroitin sulfate D (GlcNAc6S-GlcA2S), precursor 4 [Golgi apparatus] + H+ [Golgi apparatus] + UDP [Golgi apparatus] | several | - | CHSY3 | -
HMR_7535No2: (No2) | 5.0875e-08 prot_Q8IZ52 [cytosol] + pmet_HMR_7535 [Golgi apparatus] -> chondroitin sulfate D (GlcNAc6S-GlcA2S), precursor 3 [Golgi apparatus] + H+ [Golgi apparatus] + UDP [Golgi apparatus] | several | - | CHPF | -
HMR_7535No3: (No3) | 5.0875e-08 prot_Q86X52 [cytosol] + pmet_HMR_7535 [Golgi apparatus] -> chondroitin sulfate D (GlcNAc6S-GlcA2S), precursor 3 [Golgi apparatus] + H+ [Golgi apparatus] + UDP [Golgi apparatus] | several | - | CHSY1 | -
HMR_7535No4: (No4) | 5.0875e-08 prot_Q70JA7 [cytosol] + pmet_HMR_7535 [Golgi apparatus] -> chondroitin sulfate D (GlcNAc6S-GlcA2S), precursor 3 [Golgi apparatus] + H+ [Golgi apparatus] + UDP [Golgi apparatus] | several | - | CHSY3 | -
HMR_7519No2: (No2) | 0.00053419 prot_Q9NS84 [cytosol] + pmet_HMR_7519 [Golgi apparatus] -> chondroitin sulfate C (GalNAc6S-GlcA) and D (GlcNAc6S-GlcA2S), precursor 1 [Golgi apparatus] + 2 H+ [Golgi apparatus] + 2 PAP [Golgi apparatus] | several | - | CHST7 | -
HMR_7519No3: (No3) | pmet_HMR_7519 [Golgi apparatus] + 0.00053419 prot_Q7LFX5 [cytosol] -> chondroitin sulfate C (GalNAc6S-GlcA) and D (GlcNAc6S-GlcA2S), precursor 1 [Golgi apparatus] + 2 H+ [Golgi apparatus] + 2 PAP [Golgi apparatus] | several | - | CHST15 | -
HMR_7206No2: (No2) | pmet_HMR_7206 [Golgi apparatus] + 8.0051e-05 prot_Q8N6G5 [cytosol] -> chondroitin sulfate precursor (GalNAc-GlcA-(Gal)2-Xyl-L-Ser (protein)) [Golgi apparatus] + H+ [Golgi apparatus] + UDP [Golgi apparatus] | several | - | CSGALNACT2 | -
arm_HMR_7207: (arm) | 3-beta-D-glucuronosyl-3-beta-D-galactosyl-4-beta-D-galactosyl-O-beta-D-xylosylprotein + UDP-N-acetylglucosamine -> pmet_HMR_7207 | Golgi apparatus | - | EXTL3 or EXTL2 | -
HMR_7207No1: (No1) | pmet_HMR_7207 [Golgi apparatus] + 5.0875e-08 prot_O43909 [cytosol] -> H+ [Golgi apparatus] + heparan sulfate, precursor 1 [Golgi apparatus] + UDP [Golgi apparatus] | several | - | EXTL3 | -
HMR_7208No1: (No1) | heparan sulfate, precursor 1 [Golgi apparatus] + UDP-glucuronate [Golgi apparatus] + 5.0875e-08 prot_Q16394 [cytosol] + 5.0875e-08 prot_Q93063 [cytosol] -> H+ [Golgi apparatus] + heparan sulfate, precursor 2 [Golgi apparatus] + UDP [Golgi apparatus] | several | - | EXT2 and EXT1 | -
arm_HMR_7209: (arm) | heparan sulfate, precursor 2 + UDP-N-acetylglucosamine -> pmet_HMR_7209 | Golgi apparatus | - | (EXT2 and EXT1) or EXTL3 or EXTL1 | -
HMR_7209No1: (No1) | 5.0875e-08 prot_Q16394 [cytosol] + 5.0875e-08 prot_Q93063 [cytosol] + pmet_HMR_7209 [Golgi apparatus] -> H+ [Golgi apparatus] + heparan sulfate, precursor 3 [Golgi apparatus] + UDP [Golgi apparatus] | several | - | EXT2 and EXT1 | -
HMR_7210No1: (No1) | heparan sulfate, precursor 3 [Golgi apparatus] + UDP-glucuronate [Golgi apparatus] + 5.0875e-08 prot_Q16394 [cytosol] + 5.0875e-08 prot_Q93063 [cytosol] -> H+ [Golgi apparatus] + heparan sulfate, precursor 4 [Golgi apparatus] + UDP [Golgi apparatus] | several | - | EXT2 and EXT1 | -
arm_HMR_7211: (arm) | heparan sulfate, precursor 4 + UDP-N-acetylglucosamine -> pmet_HMR_7211 | Golgi apparatus | - | (EXT2 and EXT1) or EXTL3 or EXTL1 | -
HMR_7211No1: (No1) | 5.0875e-08 prot_Q16394 [cytosol] + 5.0875e-08 prot_Q93063 [cytosol] + pmet_HMR_7211 [Golgi apparatus] -> H+ [Golgi apparatus] + heparan sulfate, precursor 5 [Golgi apparatus] + UDP [Golgi apparatus] | several | - | EXT2 and EXT1 | -
HMR_7212No1: (No1) | heparan sulfate, precursor 5 [Golgi apparatus] + UDP-glucuronate [Golgi apparatus] + 5.0875e-08 prot_Q16394 [cytosol] + 5.0875e-08 prot_Q93063 [cytosol] -> H+ [Golgi apparatus] + heparan sulfate, precursor 6 [Golgi apparatus] + UDP [Golgi apparatus] | several | - | EXT2 and EXT1 | -
arm_HMR_7213: (arm) | heparan sulfate, precursor 6 + UDP-N-acetylglucosamine -> pmet_HMR_7213 | Golgi apparatus | - | (EXT2 and EXT1) or EXTL3 or EXTL1 | -
HMR_7213No1: (No1) | 5.0875e-08 prot_Q16394 [cytosol] + 5.0875e-08 prot_Q93063 [cytosol] + pmet_HMR_7213 [Golgi apparatus] -> H+ [Golgi apparatus] + heparan sulfate, precursor 7 [Golgi apparatus] + UDP [Golgi apparatus] | several | - | EXT2 and EXT1 | -
HMR_7214No1: (No1) | heparan sulfate, precursor 7 [Golgi apparatus] + UDP-glucuronate [Golgi apparatus] + 5.0875e-08 prot_Q16394 [cytosol] + 5.0875e-08 prot_Q93063 [cytosol] -> H+ [Golgi apparatus] + heparan sulfate, precursor 8 [Golgi apparatus] + UDP [Golgi apparatus] | several | - | EXT2 and EXT1 | -
arm_HMR_7215: (arm) | heparan sulfate, precursor 8 + UDP-N-acetylglucosamine -> pmet_HMR_7215 | Golgi apparatus | - | (EXT2 and EXT1) or EXTL3 or EXTL1 | -
HMR_7215No1: (No1) | 5.0875e-08 prot_Q16394 [cytosol] + 5.0875e-08 prot_Q93063 [cytosol] + pmet_HMR_7215 [Golgi apparatus] -> H+ [Golgi apparatus] + heparan sulfate, precursor 9 [Golgi apparatus] + UDP [Golgi apparatus] | several | - | EXT2 and EXT1 | -
arm_HMR_7216: (arm) | 4 H2O + heparan sulfate, precursor 9 + 4 PAPS -> pmet_HMR_7216 | Golgi apparatus | - | NDST1 or NDST4 or NDST3 or NDST2 or ENSG00000272916 | -
HMR_7216No1: (No1) | 7.0146e-10 prot_P52848 [cytosol] + pmet_HMR_7216 [Golgi apparatus] -> 4 acetate [Golgi apparatus] + 4 H+ [Golgi apparatus] + heparan sulfate, precursor 10 [Golgi apparatus] + 4 PAP [Golgi apparatus] | several | - | NDST1 | -
HMR_7217No1: (No1) | heparan sulfate, precursor 10 [Golgi apparatus] + 4.4803e-07 prot_O94923 [cytosol] -> heparan sulfate, precursor 11 [Golgi apparatus] | several | - | GLCE | -
HMR_7218No1: (No1) | heparan sulfate, precursor 11 [Golgi apparatus] + 2 PAPS [Golgi apparatus] + 0.00053419 prot_Q7LGA3 [cytosol] -> 2 H+ [Golgi apparatus] + heparan sulfate, precursor 12 [Golgi apparatus] + 2 PAP [Golgi apparatus] | several | - | HS2ST1 | -
arm_HMR_7219: (arm) | heparan sulfate, precursor 12 + 3 PAPS -> pmet_HMR_7219 | Golgi apparatus | - | HS6ST1 or HS6ST2 or HS6ST3 | -
HMR_7219No1: (No1) | 0.00053419 prot_O60243 [cytosol] + pmet_HMR_7219 [Golgi apparatus] -> 3 H+ [Golgi apparatus] + heparan sulfate, precursor 13 [Golgi apparatus] + 3 PAP [Golgi apparatus] | several | - | HS6ST1 | -
arm_HMR_7220: (arm) | heparan sulfate, precursor 13 + PAPS -> pmet_HMR_7220 | Golgi apparatus | - | HS3ST1 or HS3ST4 or HS3ST5 | -
HMR_7220No1: (No1) | pmet_HMR_7220 [Golgi apparatus] + 0.00053419 prot_O14792 [cytosol] -> H+ [Golgi apparatus] + heparan sulfate, precursor 14 [Golgi apparatus] + PAP [Golgi apparatus] | several | - | HS3ST1 | -
arm_HMR_7221: (arm) | heparan sulfate, precursor 14 + PAPS -> pmet_HMR_7221 | Golgi apparatus | - | HS3ST2 or HS3ST4 or HS3ST5 | -
HMR_7221No1: (No1) | pmet_HMR_7221 [Golgi apparatus] + 0.00053419 prot_Q9Y278 [cytosol] -> H+ [Golgi apparatus] + heparan sulfate, precursor 15 [Golgi apparatus] + PAP [Golgi apparatus] | several | - | HS3ST2 | -
arm_HMR_7222: (arm) | heparan sulfate, precursor 15 + PAPS -> pmet_HMR_7222 | Golgi apparatus | - | HS3ST1 or HS3ST3B1 or HS3ST3A1 or HS3ST6 or HS3ST4 or HS3ST5 | -
HMR_7222No1: (No1) | 0.00053419 prot_O14792 [cytosol] + pmet_HMR_7222 [Golgi apparatus] -> H+ [Golgi apparatus] + heparan sulfate proteoglycan [Golgi apparatus] + PAP [Golgi apparatus] | several | - | HS3ST1 | -
HMR_7222No2: (No2) | pmet_HMR_7222 [Golgi apparatus] + 0.00053419 prot_Q9Y662 [cytosol] -> H+ [Golgi apparatus] + heparan sulfate proteoglycan [Golgi apparatus] + PAP [Golgi apparatus] | several | - | HS3ST3B1 | -
HMR_7222No3: (No3) | pmet_HMR_7222 [Golgi apparatus] + 0.00053419 prot_Q9Y663 [cytosol] -> H+ [Golgi apparatus] + heparan sulfate proteoglycan [Golgi apparatus] + PAP [Golgi apparatus] | several | - | HS3ST3A1 | -
HMR_7222No4: (No4) | pmet_HMR_7222 [Golgi apparatus] + 0.00053419 prot_Q96QI5 [cytosol] -> H+ [Golgi apparatus] + heparan sulfate proteoglycan [Golgi apparatus] + PAP [Golgi apparatus] | several | - | HS3ST6 | -
HMR_7222No5: (No5) | 0.00053419 prot_Q9Y661 [cytosol] + pmet_HMR_7222 [Golgi apparatus] -> H+ [Golgi apparatus] + heparan sulfate proteoglycan [Golgi apparatus] + PAP [Golgi apparatus] | several | - | HS3ST4 | -
HMR_7222No6: (No6) | 0.00053419 prot_Q8IZT8 [cytosol] + pmet_HMR_7222 [Golgi apparatus] -> H+ [Golgi apparatus] + heparan sulfate proteoglycan [Golgi apparatus] + PAP [Golgi apparatus] | several | - | HS3ST5 | -
HMR_7221No2: (No2) | 0.00053419 prot_Q9Y661 [cytosol] + pmet_HMR_7221 [Golgi apparatus] -> H+ [Golgi apparatus] + heparan sulfate, precursor 15 [Golgi apparatus] + PAP [Golgi apparatus] | several | - | HS3ST4 | -
HMR_7221No3: (No3) | 0.00053419 prot_Q8IZT8 [cytosol] + pmet_HMR_7221 [Golgi apparatus] -> H+ [Golgi apparatus] + heparan sulfate, precursor 15 [Golgi apparatus] + PAP [Golgi apparatus] | several | - | HS3ST5 | -
HMR_7220No2: (No2) | pmet_HMR_7220 [Golgi apparatus] + 0.00053419 prot_Q9Y661 [cytosol] -> H+ [Golgi apparatus] + heparan sulfate, precursor 14 [Golgi apparatus] + PAP [Golgi apparatus] | several | - | HS3ST4 | -
HMR_7220No3: (No3) | pmet_HMR_7220 [Golgi apparatus] + 0.00053419 prot_Q8IZT8 [cytosol] -> H+ [Golgi apparatus] + heparan sulfate, precursor 14 [Golgi apparatus] + PAP [Golgi apparatus] | several | - | HS3ST5 | -
HMR_7219No2: (No2) | 0.00053419 prot_Q96MM7 [cytosol] + pmet_HMR_7219 [Golgi apparatus] -> 3 H+ [Golgi apparatus] + heparan sulfate, precursor 13 [Golgi apparatus] + 3 PAP [Golgi apparatus] | several | - | HS6ST2 | -
HMR_7219No3: (No3) | 0.00053419 prot_Q8IZP7 [cytosol] + pmet_HMR_7219 [Golgi apparatus] -> 3 H+ [Golgi apparatus] + heparan sulfate, precursor 13 [Golgi apparatus] + 3 PAP [Golgi apparatus] | several | - | HS6ST3 | -
HMR_7216No2: (No2) | 7.0146e-10 prot_Q9H3R1 [cytosol] + pmet_HMR_7216 [Golgi apparatus] -> 4 acetate [Golgi apparatus] + 4 H+ [Golgi apparatus] + heparan sulfate, precursor 10 [Golgi apparatus] + 4 PAP [Golgi apparatus] | several | - | NDST4 | -
HMR_7216No3: (No3) | 7.0146e-10 prot_O95803 [cytosol] + pmet_HMR_7216 [Golgi apparatus] -> 4 acetate [Golgi apparatus] + 4 H+ [Golgi apparatus] + heparan sulfate, precursor 10 [Golgi apparatus] + 4 PAP [Golgi apparatus] | several | - | NDST3 | -
HMR_7216No4: (No4) | 7.0146e-10 prot_P52849 [cytosol] + pmet_HMR_7216 [Golgi apparatus] -> 4 acetate [Golgi apparatus] + 4 H+ [Golgi apparatus] + heparan sulfate, precursor 10 [Golgi apparatus] + 4 PAP [Golgi apparatus] | several | - | NDST2 | -
HMR_7215No2: (No2) | 5.0875e-08 prot_O43909 [cytosol] + pmet_HMR_7215 [Golgi apparatus] -> H+ [Golgi apparatus] + heparan sulfate, precursor 9 [Golgi apparatus] + UDP [Golgi apparatus] | several | - | EXTL3 | -
HMR_7215No3: (No3) | 5.0875e-08 prot_Q92935 [cytosol] + pmet_HMR_7215 [Golgi apparatus] -> H+ [Golgi apparatus] + heparan sulfate, precursor 9 [Golgi apparatus] + UDP [Golgi apparatus] | several | - | EXTL1 | -
HMR_7213No2: (No2) | 5.0875e-08 prot_O43909 [cytosol] + pmet_HMR_7213 [Golgi apparatus] -> H+ [Golgi apparatus] + heparan sulfate, precursor 7 [Golgi apparatus] + UDP [Golgi apparatus] | several | - | EXTL3 | -
HMR_7213No3: (No3) | 5.0875e-08 prot_Q92935 [cytosol] + pmet_HMR_7213 [Golgi apparatus] -> H+ [Golgi apparatus] + heparan sulfate, precursor 7 [Golgi apparatus] + UDP [Golgi apparatus] | several | - | EXTL1 | -
HMR_7211No2: (No2) | 5.0875e-08 prot_O43909 [cytosol] + pmet_HMR_7211 [Golgi apparatus] -> H+ [Golgi apparatus] + heparan sulfate, precursor 5 [Golgi apparatus] + UDP [Golgi apparatus] | several | - | EXTL3 | -
HMR_7211No3: (No3) | 5.0875e-08 prot_Q92935 [cytosol] + pmet_HMR_7211 [Golgi apparatus] -> H+ [Golgi apparatus] + heparan sulfate, precursor 5 [Golgi apparatus] + UDP [Golgi apparatus] | several | - | EXTL1 | -
HMR_7209No2: (No2) | 5.0875e-08 prot_O43909 [cytosol] + pmet_HMR_7209 [Golgi apparatus] -> H+ [Golgi apparatus] + heparan sulfate, precursor 3 [Golgi apparatus] + UDP [Golgi apparatus] | several | - | EXTL3 | -
HMR_7209No3: (No3) | pmet_HMR_7209 [Golgi apparatus] + 5.0875e-08 prot_Q92935 [cytosol] -> H+ [Golgi apparatus] + heparan sulfate, precursor 3 [Golgi apparatus] + UDP [Golgi apparatus] | several | - | EXTL1 | -
HMR_7207No2: (No2) | pmet_HMR_7207 [Golgi apparatus] + 5.0875e-08 prot_Q9UBQ6 [cytosol] -> H+ [Golgi apparatus] + heparan sulfate, precursor 1 [Golgi apparatus] + UDP [Golgi apparatus] | several | - | EXTL2 | -
HMR_7205No2: (No2) | pmet_HMR_7205 [Golgi apparatus] + 5.0875e-08 prot_Q9NPZ5 [cytosol] -> 3-beta-D-glucuronosyl-3-beta-D-galactosyl-4-beta-D-galactosyl-O-beta-D-xylosylprotein [Golgi apparatus] + H+ [Golgi apparatus] + UDP [Golgi apparatus] | several | - | B3GAT2 | -
HMR_7205No3: (No3) | pmet_HMR_7205 [Golgi apparatus] + 5.0875e-08 prot_O94766 [cytosol] -> 3-beta-D-glucuronosyl-3-beta-D-galactosyl-4-beta-D-galactosyl-O-beta-D-xylosylprotein [Golgi apparatus] + H+ [Golgi apparatus] + UDP [Golgi apparatus] | several | - | B3GAT3 | -